One subsystem of ecModel_batch_improved (Yeast-Species-GEMs, ec_Zygosaccharomyces_rouxii_GEM), a genome-scale metabolic model of Zygosaccharomyces rouxii: 10 reactions and 2 genes.

- ATP [cytoplasm] + H2O [cytoplasm] + lauroyl-CoA [cytoplasm] -> ADP [cytoplasm] + H+ [cytoplasm] + lauroyl-CoA [peroxisome] + phosphate [cytoplasm]. fatty acyl-CoA transport via ABC system (C12:0), encoded by C5DS25_ZYGRC and C5DXQ8_ZYGRC.
- ATP [cytoplasm] + H2O [cytoplasm] + myristoyl-CoA [cytoplasm] -> ADP [cytoplasm] + H+ [cytoplasm] + myristoyl-CoA [peroxisome] + phosphate [cytoplasm]. fatty acyl-CoA transport via ABC system (C14:0), encoded by C5DS25_ZYGRC and C5DXQ8_ZYGRC.
- ATP [cytoplasm] + H2O [cytoplasm] + palmitoyl-CoA [cytoplasm] -> ADP [cytoplasm] + H+ [cytoplasm] + palmitoyl-CoA [peroxisome] + phosphate [cytoplasm]. fatty acyl-CoA transport via ABC system (C16:0), encoded by C5DS25_ZYGRC and C5DXQ8_ZYGRC.
- ATP [cytoplasm] + H2O [cytoplasm] + palmitoleoyl-CoA(4-) [cytoplasm] -> ADP [cytoplasm] + H+ [cytoplasm] + phosphate [cytoplasm] + palmitoleoyl-CoA(4-) [peroxisome]. fatty acyl-CoA transport via ABC system (C16:1), encoded by C5DS25_ZYGRC and C5DXQ8_ZYGRC.
- ATP [cytoplasm] + H2O [cytoplasm] + stearoyl-CoA [cytoplasm] -> ADP [cytoplasm] + H+ [cytoplasm] + phosphate [cytoplasm] + stearoyl-CoA [peroxisome]. fatty acyl-CoA transport via ABC system (C18:0), encoded by C5DS25_ZYGRC and C5DXQ8_ZYGRC.
- ATP [cytoplasm] + H2O [cytoplasm] + oleoyl-CoA [cytoplasm] -> ADP [cytoplasm] + H+ [cytoplasm] + oleoyl-CoA [peroxisome] + phosphate [cytoplasm]. fatty acyl-CoA transport via ABC system (C18:1), encoded by C5DS25_ZYGRC and C5DXQ8_ZYGRC.
- ATP [cytoplasm] + H2O [cytoplasm] + icosanoyl-CoA [cytoplasm] -> ADP [cytoplasm] + H+ [cytoplasm] + phosphate [cytoplasm] + icosanoyl-CoA [peroxisome]. fatty acyl-CoA transport via ABC system (C20:0), encoded by C5DS25_ZYGRC and C5DXQ8_ZYGRC.
- ATP [cytoplasm] + H2O [cytoplasm] + docosanoyl-CoA [cytoplasm] -> ADP [cytoplasm] + H+ [cytoplasm] + phosphate [cytoplasm] + docosanoyl-CoA [peroxisome]. fatty acyl-CoA transport via ABC system (C22:0), encoded by C5DS25_ZYGRC and C5DXQ8_ZYGRC.
- ATP [cytoplasm] + H2O [cytoplasm] + tetracosanoyl-CoA [cytoplasm] -> ADP [cytoplasm] + H+ [cytoplasm] + phosphate [cytoplasm] + tetracosanoyl-CoA [peroxisome]. fatty acyl-CoA transport via ABC system (C24:0), encoded by C5DS25_ZYGRC and C5DXQ8_ZYGRC.
- ATP [cytoplasm] + H2O [cytoplasm] + hexacosanoyl-CoA [cytoplasm] -> ADP [cytoplasm] + H+ [cytoplasm] + hexacosanoyl-CoA [peroxisome] + phosphate [cytoplasm]. fatty acyl-CoA transport via ABC system (C26:0), encoded by C5DS25_ZYGRC and C5DXQ8_ZYGRC.

Genes: C5DS25_ZYGRC, C5DXQ8_ZYGRC

Subsystem: ABC transporters